DTTP biosynthesis in Paraphotobacterium marinum

Class: Pyrimidine metabolism. Proteins placed by automatic annotation (unreviewed entries).

Member: thymidylate synthase (EC 2.1.1.45). Genes: thyA (CF386_04715, A0A220VDD8)
  dUMP + (6R)-5,10-methylene-5,6,7,8-tetrahydrofolate = 7,8-dihydrofolate + dTMP [RHEA:12104]
